L-arabinose degradation via L-arabinitol in Talaromyces atroroseus

Class: Carbohydrate degradation. Proteins placed by automatic annotation (unreviewed entries).

Sub-pathway: D-xylulose 5-phosphate from L-arabinose (fungal route)
Step 4 of 5: D-xylulose reductase (EC 1.1.1.9). Genes: UA08_06251 (A0A225ABR1), UA08_04501 (A0A225AVX4), UA08_02500 (A0A225B2S0)
  xylitol + NAD(+) = D-xylulose + NADH + H(+) [RHEA:20433]
